Clusters of the STRING functional association network
Organism: Malus domestica
Each line gives the genes, then the name.

DVH24_028287, DVH24_027692, DVH24_027694, DVH24_030778, DVH24_031224, DVH24_012390, DVH24_012644, DVH24_016691, DVH24_029021, DVH24_042654, DVH24_002074, DVH24_041145, DVH24_005113, DVH24_004666, DVH24_004665, DVH24_036833, DVH24_005686, DVH24_034684, DVH24_032165, DVH24_000564, DVH24_000576, DVH24_032212, DVH24_020352, DVH24_020362, DVH24_006821, DVH24_032458, DVH24_020355, DVH24_016072, DVH24_008103, DVH24_010119, DVH24_038677, DVH24_017855 -> Mostly uncharacterized, incl. Ligand-gated ion channel, and Bromodomain, conserved site
DVH24_028287, DVH24_027692, DVH24_027694, DVH24_031224, DVH24_012644, DVH24_029021, DVH24_042654, DVH24_004666, DVH24_004665, DVH24_036833, DVH24_000564, DVH24_000576, DVH24_032212, DVH24_020352, DVH24_020362, DVH24_006821, DVH24_020355, DVH24_016072, DVH24_008103 -> Mixed, incl. Ligand-gated ion channel, and Domain of unknown function DUF547
DVH24_028287, DVH24_027692, DVH24_027694, DVH24_004666, DVH24_004665, DVH24_036833, DVH24_000564, DVH24_000576, DVH24_032212, DVH24_020362, DVH24_020355, DVH24_016072 -> Mixed, incl. Ligand-gated ion channel, and Domain of unknown function DUF547
DVH24_027692, DVH24_027694, DVH24_000564, DVH24_000576, DVH24_016072 -> Domain of unknown function DUF547, and PHR1-like
DVH24_033849, DVH24_029245, DVH24_029753, DVH24_041691, DVH24_011598 -> TAF15/EWS/TLS family, and Protein DOUBLE-STRAND BREAK FORMATION
DVH24_031224, DVH24_012644, DVH24_029021, DVH24_042654, DVH24_006821, DVH24_008103 -> Mixed, incl. Cardiolipin metabolic process, and Eukaryotic homologues of bacterial periplasmic substrate binding proteins.
DVH24_012390, DVH24_016691, DVH24_002074, DVH24_041145, DVH24_005113, DVH24_005686, DVH24_034684, DVH24_032458, DVH24_010119, DVH24_017855 -> Mixed, incl. Bromodomain, conserved site, and Transmembrane protein 230/134
DVH24_016691, DVH24_005113, DVH24_034684, DVH24_032458, DVH24_010119 -> Bromodomain, conserved site, and Aspartate/ornithine carbamoyltransferase
DVH24_028286, DVH24_031168, DVH24_015578, DVH24_037266, DVH24_012085, DVH24_017535, DVH24_029701, DVH24_029980, DVH24_019616, DVH24_039296, DVH24_039270, DVH24_019295, DVH24_023448, DVH24_019061, DVH24_002254, DVH24_023517, DVH24_034208, DVH24_005226, DVH24_003200, DVH24_003693, DVH24_041919, DVH24_016917, DVH24_034779, DVH24_028674, DVH24_034293, DVH24_031926, DVH24_031747, DVH24_032213, DVH24_024108, DVH24_015898, DVH24_009028, DVH24_010270, DVH24_010261, MYB31, DVH24_009734, DVH24_035759, DVH24_011771, DVH24_000731, DVH24_006405, DVH24_026185, DVH24_026372, DVH24_022772, DVH24_033901, CAMTA3, GATA8 -> Mostly uncharacterized, incl. poly(A)-specific ribonuclease activity, and Focadhesin/RST1
DVH24_028286, DVH24_031168, DVH24_015578, DVH24_037266, DVH24_012085, DVH24_017535, DVH24_029701, DVH24_029980, DVH24_019616, DVH24_039296, DVH24_019295, DVH24_023448, DVH24_019061, DVH24_002254, DVH24_034208, DVH24_005226, DVH24_003200, DVH24_003693, DVH24_016917, DVH24_028674, DVH24_034293, DVH24_031926, DVH24_031747, DVH24_032213, DVH24_024108, MYB31, DVH24_009734, DVH24_011771, DVH24_000731, DVH24_026185, DVH24_026372, DVH24_022772, DVH24_033901, CAMTA3, GATA8 -> Mostly uncharacterized, incl. Focadhesin/RST1, and Protein PHOX1-4
DVH24_031168, DVH24_015578, DVH24_029701, DVH24_029980, DVH24_019616, DVH24_039296, DVH24_019295, DVH24_023448, DVH24_019061, DVH24_002254, DVH24_034208, DVH24_003200, DVH24_003693, DVH24_016917, DVH24_031926, DVH24_024108, MYB31, DVH24_009734, DVH24_011771, DVH24_000731, DVH24_026185, DVH24_026372, DVH24_022772, DVH24_033901, GATA8 -> Mostly uncharacterized, incl. Protein PHOX1-4, and Zn-finger in ubiquitin-hydrolases and other protein
DVH24_039296, DVH24_019295, DVH24_023448, DVH24_019061, DVH24_002254, DVH24_016917, DVH24_031926, DVH24_009734, DVH24_011771, DVH24_000731, DVH24_026185, DVH24_022772, DVH24_033901 -> Mixed, incl. Protein PHOX1-4, and Peroxin 13
DVH24_019295, DVH24_023448, DVH24_016917, DVH24_031926, DVH24_011771, DVH24_026185, DVH24_022772 -> Mixed, incl. Protein PHOX1-4, and Pentatricopeptide repeat-containing protein DG1/EMB2279-like
DVH24_019061, DVH24_002254, DVH24_009734, DVH24_000731, DVH24_033901 -> Mixed, incl. Peroxin 13, and Zn-finger in ubiquitin-hydrolases and other protein
DVH24_031168, DVH24_015578, DVH24_029980, DVH24_034208, DVH24_003200, DVH24_003693, DVH24_024108 -> Mixed, incl. Receptor-like serine/threonine-protein kinase At4g25390-like, and Zn-finger in ubiquitin-hydrolases and other protein
DVH24_037266, DVH24_012085, DVH24_005226, DVH24_031747, DVH24_032213 -> Mixed, incl. Focadhesin/RST1
DVH24_039270, DVH24_023517, DVH24_041919, DVH24_034779, DVH24_015898, DVH24_009028, DVH24_010270, DVH24_010261, DVH24_035759, DVH24_006405 -> Mixed, incl. Ribonuclease CAF1, and CRM domain-containing protein At3g25440-like
DVH24_041919, DVH24_034779, DVH24_015898, DVH24_010270, DVH24_010261 -> CAF1 family ribonuclease, and CRM domain-containing protein At3g25440-like
DVH24_029659, DVH24_036284, DVH24_003290, DVH24_032937, DVH24_021978, DVH24_016864, DVH24_032295, DVH24_008413, DVH24_000693, DVH24_000887, DVH24_038605, DVH24_039061, DVH24_004075, DVH24_018411 -> Mixed, incl. Bromo adjacent homology domain, and SCAR/WAVE family
DVH24_036284, DVH24_003290, DVH24_000693, DVH24_000887, DVH24_039061, DVH24_004075 -> Mixed, incl. SCAR/WAVE family, and Bromo adjacent homology domain
DVH24_029659, DVH24_032937, DVH24_021978, DVH24_016864, DVH24_008413, DVH24_038605 -> Pentatricopeptide repeat domain
DVH24_027839, DVH24_037001, DVH24_015711, DVH24_035808, DVH24_009706, DVH24_006376 -> SRR1 domain, and Family of unknown function (DUF716)
DVH24_019465, DVH24_039734, DVH24_003260, DVH24_042031, DVH24_038118 -> NuA4 histone acetyltransferase complex
DVH24_028398, DVH24_012397, DVH24_029023, DVH24_030030, DVH24_029282, DVH24_023439, DVH24_023437, DVH24_041278, DVH24_014330, DVH24_017270, DVH24_017487, DVH24_028535, DVH24_017134, DVH24_017486, DVH24_028702, DVH24_037542, DVH24_000430, DVH24_032211, DVH24_014223, DVH24_013629, DVH24_009189, DVH24_009187, DVH24_009188, DVH24_011484, DVH24_011593, DVH24_011285, DVH24_011844, DVH24_010487, DVH24_011276, DVH24_011286, DVH24_011849, DVH24_014855, DVH24_037900, DVH24_006488, DVH24_026405, DVH24_026022, DVH24_033934 -> Mostly uncharacterized, incl. Ion transport protein, and ASXL, HARE-HTH domain
DVH24_012397, DVH24_029023, DVH24_023439, DVH24_023437, DVH24_041278, DVH24_017487, DVH24_017486, DVH24_032211, DVH24_014223, DVH24_013629, DVH24_009189, DVH24_009187, DVH24_009188, DVH24_011285, DVH24_011276, DVH24_011286, DVH24_011849, DVH24_014855, DVH24_006488, DVH24_026405, DVH24_026022, DVH24_033934 -> Mixed, incl. Ion transport protein, and Outer envelope membrane protein 7-like
DVH24_012397, DVH24_029023, DVH24_023439, DVH24_023437, DVH24_041278, DVH24_014223, DVH24_009189, DVH24_009187, DVH24_009188, DVH24_011849, DVH24_006488, DVH24_026405, DVH24_033934 -> Mixed, incl. Protein ENHANCED DISEASE RESISTANCE 2-like, and Ion transport protein
DVH24_012397, DVH24_029023, DVH24_009187, DVH24_006488, DVH24_033934 -> Protein ENHANCED DISEASE RESISTANCE 2-like, and Chk1/Chk2(Cds1) mediated inactivation of Cyclin B:Cdk1 complex
DVH24_017487, DVH24_017486, DVH24_032211, DVH24_011285, DVH24_011276, DVH24_011286, DVH24_014855 -> Mixed, incl. Outer envelope membrane protein 7-like, and Kelch repeat F-box protein SAGL1-like
DVH24_028398, DVH24_030030, DVH24_029282, DVH24_014330, DVH24_017270, DVH24_028535, DVH24_017134, DVH24_028702, DVH24_037542, DVH24_000430, DVH24_011484, DVH24_011593, DVH24_011844, DVH24_010487, DVH24_037900 -> Mixed, incl. ASXL, HARE-HTH domain, and dDENN domain
DVH24_017270, DVH24_017134, DVH24_028702, DVH24_011484, DVH24_011593, DVH24_037900 -> Mixed, incl. ASXL, HARE-HTH domain, and dDENN domain
DVH24_030030, DVH24_029282, DVH24_014330, DVH24_028535, DVH24_011844 -> Regulation of cell activation, and PHR1-like
DVH24_015426, DVH24_012502, DVH24_016758, DVH24_021232, DVH24_016449, DVH24_019117, DVH24_030064, DVH24_002356, DVH24_034179, DVH24_034999, DVH24_041272, DVH24_036658, DVH24_027089, DVH24_005760, DVH24_017111, DVH24_009296, DVH24_017147, DVH24_017086, DVH24_034412, DVH24_034361, DVH24_020573, DVH24_042597, DVH24_014019, DVH24_024705, DVH24_035912, DVH24_011610, DVH24_000805, BHLH9, DVH24_002828, DVH24_017602, DVH24_038268, DVH24_017930, DVH24_025735, DVH24_018063, DVH24_038999, DVH24_017954, DVH24_014413, DVH24_018424, DVH24_023081, DVH24_025092, DVH24_014569, DVH24_033872 -> Mixed, incl. Phytosulfokine, and DVL family
DVH24_012502, DVH24_021232, DVH24_016449, DVH24_019117, DVH24_034179, DVH24_034999, DVH24_005760, DVH24_017111, DVH24_009296, DVH24_017147, DVH24_017086, DVH24_034412, DVH24_034361, DVH24_020573, DVH24_024705, DVH24_011610, DVH24_000805, DVH24_017602, DVH24_038268, DVH24_017930, DVH24_025735, DVH24_018063, DVH24_038999, DVH24_017954, DVH24_018424, DVH24_023081, DVH24_025092, DVH24_014569, DVH24_033872 -> Mixed, incl. Phytosulfokine, and DVL family
DVH24_012502, DVH24_016449, DVH24_019117, DVH24_034179, DVH24_034999, DVH24_005760, DVH24_009296, DVH24_034412, DVH24_034361, DVH24_020573, DVH24_000805, DVH24_017602, DVH24_038268, DVH24_017930, DVH24_018063, DVH24_038999, DVH24_017954, DVH24_018424, DVH24_023081, DVH24_025092 -> Mixed, incl. Phytosulfokine, and DVL family
DVH24_016449, DVH24_034179, DVH24_005760, DVH24_009296, DVH24_034361, DVH24_000805, DVH24_017602, DVH24_038268, DVH24_017930, DVH24_018063, DVH24_038999, DVH24_017954, DVH24_025092 -> Mixed, incl. Arabinogalactan peptide, and Phytosulfokine
DVH24_016449, DVH24_009296, DVH24_034361, DVH24_000805, DVH24_038268, DVH24_038999, DVH24_017954, DVH24_025092 -> Mixed, incl. Protein of unknown function (DUF1674), and DVL family
DVH24_021232, DVH24_017147, DVH24_017086, DVH24_025735, DVH24_033872 -> Protein SCAI , and PUB protein, U-box domain, plant
DVH24_015426, DVH24_016758, DVH24_030064, DVH24_002356, DVH24_041272, DVH24_036658, DVH24_027089, DVH24_042597, DVH24_014019, DVH24_035912, BHLH9, DVH24_002828, DVH24_014413 -> Mixed, incl. Cyclin P/U, and Zinc finger protein 3-like
DVH24_036658, DVH24_027089, DVH24_014019, DVH24_002828, DVH24_014413 -> Cyclin P/U, and Transcription factor, GATA, plant
DVH24_015426, DVH24_030064, DVH24_002356, DVH24_042597, DVH24_035912 -> Zinc finger protein 3-like, and Pleckstrin-like, plant
